AMP biosynthesis via de novo pathway in Pectobacterium atrosepticum SCRI1043

Class: Purine metabolism. Proteins placed by automatic annotation (unreviewed entries).

Sub-pathway: AMP from IMP
Step 2 of 2: adenylosuccinate lyase (EC 4.3.2.2). Genes: purB (ECA2444, Q6D4E7)
  N(6)-(1,2-dicarboxyethyl)-AMP = fumarate + AMP [RHEA:16853]
  (2S)-2-[5-amino-1-(5-phospho-beta-D-ribosyl)imidazole-4-carboxamido]succinate = 5-amino-1-(5-phospho-beta-D-ribosyl)imidazole-4-carboxamide + fumarate [RHEA:23920]

Not placed at a step:
Other members. Genes: ECA4197 (Q6CZF5)
